Organism: Beta vulgaris subsp. vulgaris
Source: MapMan bin assignment (MapMan store resource 534)

Genes assigned to this bin (2):
- bv5_109380_pppu
- alg63323.1

MapMan bin: Protein biosynthesis > organelle machinery > translation initiation > initiation factor (IF-1)
Identifier: 17.6.3.2
Parent bin: Protein biosynthesis > organelle machinery > translation initiation
